Solute transport > carrier-mediated transport > BART superfamily > AEC family > auxin transporter (PILS)
Malus domestica, MapMan bin assignment (PLAZA 5.0)

Identifier: 24.2.5.2.2
Parent bin: Solute transport > carrier-mediated transport > BART superfamily > AEC family

Genes assigned to this bin (13):
MD02G1113800 MD04G1178500 MD05G1225700 MD05G1225800 MD05G1225900 MD05G1226200 MD06G1002600 MD06G1002700 MD12G1194000 MD13G1027800 MD15G1228900 MD16G1030900 MD17G1281100
